Alpha-ribazole biosynthesis in Modestobacter versicolor

Class: Nucleoside biosynthesis. Proteins placed by automatic annotation (unreviewed entries).

Sub-pathway: alpha-ribazole from 5,6-dimethylbenzimidazole
Step 1 of 2: nicotinate-nucleotide--dimethylbenzimidazole phosphoribosyltransferase (EC 2.4.2.21). Genes: DMO24_23495 (A0A323V315)
  5,6-dimethylbenzimidazole + nicotinate beta-D-ribonucleotide = alpha-ribazole 5'-phosphate + nicotinate + H(+) [RHEA:11196]
